Organism: Boechera stricta
Source: PlantRegMap
Method: promoter motif matches that lie in conserved elements or pass the FunTFBS conservation filter

Targets with a functional binding site (FunTFBS) (168):
Bostr.0124s0121, Bostr.0124s0162, Bostr.0556s0586, Bostr.0556s0599, Bostr.0556s0726, Bostr.0568s0045, Bostr.0568s0068, Bostr.0568s0224, Bostr.0568s0314, Bostr.0568s0568, Bostr.0597s0189, Bostr.10058s0027, Bostr.10058s0036, Bostr.10064s0057, Bostr.10199s0021, Bostr.10199s0157, Bostr.10273s0099, Bostr.10273s0224, Bostr.10273s0225, Bostr.11793s0083, Bostr.12659s0040, Bostr.13129s0052, Bostr.13129s0176, Bostr.13129s0435, Bostr.13129s0480,
Bostr.13158s0083, Bostr.13158s0277, Bostr.13175s0019, Bostr.13175s0050, Bostr.13671s0122, Bostr.13671s0203, Bostr.13671s0242, Bostr.13671s0243, Bostr.13671s0478, Bostr.1460s0007, Bostr.1460s0153, Bostr.15697s0331, Bostr.15697s0446, Bostr.15774s0196, Bostr.16335s0039, Bostr.16335s0084, Bostr.17584s0010, Bostr.18351s0048, Bostr.18351s0230, Bostr.18351s0267, Bostr.18473s0193, Bostr.18473s0221, Bostr.18473s0389, Bostr.19424s0118, Bostr.19424s0251,
Bostr.19424s0409, Bostr.19424s0573, Bostr.20055s0085, Bostr.20129s0094, Bostr.20129s0095, Bostr.20129s0156, Bostr.20129s0236, Bostr.2021s0046, Bostr.20505s0138, Bostr.2128s0054, Bostr.22252s0184, Bostr.22252s0185, Bostr.22252s0225, Bostr.23794s0087, Bostr.23794s0156, Bostr.23794s0238, Bostr.23794s0301, Bostr.23794s0709, Bostr.23794s0787, Bostr.25219s0073, Bostr.25219s0291, Bostr.25219s0480, Bostr.25463s0120, Bostr.25463s0136, Bostr.25463s0143,
Bostr.25463s0190, Bostr.25463s0257, Bostr.25463s0319, Bostr.25542s0051, Bostr.2570s0159, Bostr.2570s0169, Bostr.25993s0198, Bostr.25993s0199, Bostr.25993s0594, Bostr.26326s0117, Bostr.26527s0442, Bostr.26675s0102, Bostr.26675s0130, Bostr.26675s0400, Bostr.26675s0444, Bostr.26833s0099, Bostr.26833s0102, Bostr.26833s0175, Bostr.26833s0225, Bostr.26833s0366, Bostr.26833s0700, Bostr.26833s0826, Bostr.26959s0065, Bostr.26959s0094, Bostr.26959s0160,
Bostr.26959s0348, Bostr.27895s0018, Bostr.27895s0115, Bostr.27895s0127, Bostr.27895s0148, Bostr.27895s0149, Bostr.27895s0163, Bostr.27991s0026, Bostr.27991s0102, Bostr.28625s0002, Bostr.28794s0034, Bostr.2902s0030, Bostr.29044s0018, Bostr.29044s0093, Bostr.29223s0073, Bostr.29223s0082, Bostr.29223s0112, Bostr.2983s0134, Bostr.30275s0061, Bostr.30275s0062, Bostr.30275s0480, Bostr.3279s0027, Bostr.3279s0028, Bostr.3288s0089, Bostr.3288s0090,
Bostr.3288s0130, Bostr.3288s0133, Bostr.3359s0047, Bostr.3640s0007, Bostr.3640s0008, Bostr.3640s0033, Bostr.3640s0136, Bostr.4825s0023, Bostr.5022s0016, Bostr.5022s0065, Bostr.5224s0027, Bostr.5763s0031, Bostr.6251s0013, Bostr.6251s0063, Bostr.6251s0157, Bostr.6864s0123, Bostr.6864s0220, Bostr.7128s0143, Bostr.7128s0332, Bostr.7128s0333, Bostr.7128s0526, Bostr.7128s0589, Bostr.7128s0624, Bostr.7128s0625, Bostr.7200s0033,
Bostr.7200s0095, Bostr.7305s0048, Bostr.7867s0065, Bostr.7867s0077, Bostr.7867s0267, Bostr.7867s0732, Bostr.7867s1081, Bostr.7867s1189, Bostr.7867s1193, Bostr.7867s1216, Bostr.7867s1386, Bostr.7867s1441, Bostr.7867s1449, Bostr.7867s1526, Bostr.7867s1539, Bostr.7903s0087, Bostr.9345s0012, Bostr.9638s0051

Targets with a motif in a conserved element (630):
Bostr.26527s0428, Bostr.20129s0370, Bostr.7128s0434, Bostr.0568s0486, Bostr.27991s0216, Bostr.3359s0142, Bostr.19424s0362, Bostr.20129s0540, Bostr.7903s0035, Bostr.7867s1416, Bostr.26833s0046, Bostr.7867s0988, Bostr.13671s0475, Bostr.13129s0013, Bostr.2618s0066, Bostr.6192s0013, Bostr.5763s0038, Bostr.19424s0321, Bostr.19424s0832, Bostr.0568s0348, Bostr.30275s0075, Bostr.13671s0272, Bostr.19424s1077, Bostr.7867s0790, Bostr.2199s0006,
Bostr.7867s0463, Bostr.13175s0092, Bostr.7128s0271, Bostr.7128s0249, Bostr.15774s0211, Bostr.15697s0228, Bostr.25993s0432, Bostr.10273s0157, Bostr.25993s0508, Bostr.7128s0663, Bostr.19424s0632, Bostr.23794s0010, Bostr.12659s0204, Bostr.7867s1173, Bostr.7128s0240, Bostr.10273s0487, Bostr.3148s0081, Bostr.20505s0117, Bostr.3751s0003, Bostr.7867s0485, Bostr.0556s0375, Bostr.9345s0074, Bostr.15774s0282, Bostr.0124s0163, Bostr.3359s0104,
Bostr.0568s0263, Bostr.0597s0006, Bostr.26527s0267, Bostr.1460s0013, Bostr.10273s0237, Bostr.5342s0023, Bostr.18351s0438, Bostr.7867s1343, Bostr.13158s0142, Bostr.18473s0271, Bostr.26675s0203, Bostr.18351s0246, Bostr.0697s0126, Bostr.2983s0045, Bostr.19424s0454, Bostr.20129s0304, Bostr.23794s0360, Bostr.7365s0005, Bostr.27895s0147, Bostr.29246s0011, Bostr.7921s0001, Bostr.26675s0449, Bostr.3359s0127, Bostr.26833s0713, Bostr.0568s0375,
Bostr.25993s0084, Bostr.0568s0347, Bostr.7128s0239, Bostr.24513s0005, Bostr.27991s0006, Bostr.26326s0107, Bostr.7903s0136, Bostr.18473s0037, Bostr.30275s0212, Bostr.1460s0165, Bostr.0568s0136, Bostr.26675s0299, Bostr.6864s0221, Bostr.0597s0117, Bostr.7305s0013, Bostr.7365s0029, Bostr.2902s0286, Bostr.26833s0789, Bostr.19424s0661, Bostr.25542s0153, Bostr.7867s1402, Bostr.0568s0550, Bostr.7128s0451, Bostr.7903s0130, Bostr.20910s0001,
Bostr.9345s0017, Bostr.7128s0320, Bostr.7867s0092, Bostr.12659s0208, Bostr.6864s0048, Bostr.6758s0024, Bostr.23794s0097, Bostr.25463s0116, Bostr.23794s0508, Bostr.0568s0244, Bostr.29044s0004, Bostr.20129s0359, Bostr.25993s0271, Bostr.13671s0454, Bostr.3359s0087, Bostr.7867s0166, Bostr.3751s0046, Bostr.23794s0664, Bostr.25993s0461, Bostr.15654s0097, Bostr.7128s0015, Bostr.0556s0097, Bostr.0556s0474, Bostr.13158s0357, Bostr.27991s0003,
Bostr.23794s0644, Bostr.0124s0131, Bostr.19424s0363, Bostr.3288s0040, Bostr.20055s0096, Bostr.25219s0162, Bostr.3288s0034, Bostr.20129s0424, Bostr.7867s0368, Bostr.15697s0313, Bostr.10040s0060, Bostr.5022s0082, Bostr.26833s0045, Bostr.2618s0024, Bostr.26833s0938, Bostr.19424s1099, Bostr.30275s0123, Bostr.0556s0628, Bostr.3877s0037, Bostr.7128s0158, Bostr.13129s0027, Bostr.20129s0512, Bostr.25219s0206, Bostr.3640s0167, Bostr.10040s0116,
Bostr.5022s0104, Bostr.19046s0043, Bostr.7867s0720, Bostr.7867s0708, Bostr.12659s0060, Bostr.16335s0077, Bostr.22252s0030, Bostr.29827s0263, Bostr.30275s0226, Bostr.7867s0094, Bostr.10199s0027, Bostr.26675s0425, Bostr.26527s0376, Bostr.24513s0150, Bostr.20903s0062, Bostr.26833s0316, Bostr.2902s0285, Bostr.2902s0099, Bostr.19424s0300, Bostr.6251s0097, Bostr.2902s0376, Bostr.20129s0045, Bostr.28625s0139, Bostr.15697s0230, Bostr.1460s0155,
Bostr.2199s0009, Bostr.12302s0081, Bostr.22157s0052, Bostr.13404s0049, Bostr.7867s0459, Bostr.7867s0233, Bostr.26959s0101, Bostr.7128s0552, Bostr.27991s0082, Bostr.26527s0207, Bostr.15697s0085, Bostr.1460s0113, Bostr.6864s0258, Bostr.7867s1489, Bostr.6251s0077, Bostr.30275s0274, Bostr.7867s0838, Bostr.7867s1458, Bostr.7365s0006, Bostr.19424s0346, Bostr.8819s0177, Bostr.2128s0003, Bostr.2983s0211, Bostr.19424s0622, Bostr.12659s0325,
Bostr.25463s0233, Bostr.29223s0145, Bostr.13129s0239, Bostr.19424s0225, Bostr.20129s0037, Bostr.0568s0439, Bostr.4824s0040, Bostr.19424s1124, Bostr.7903s0143, Bostr.7867s0369, Bostr.10689s0099, Bostr.25993s0603, Bostr.23794s0768, Bostr.5022s0037, Bostr.20505s0187, Bostr.2570s0085, Bostr.13671s0271, Bostr.2570s0261, Bostr.19424s1088, Bostr.12659s0100, Bostr.7867s1312, Bostr.2618s0009, Bostr.26833s0262, Bostr.14419s0014, Bostr.10689s0080,
Bostr.19424s0169, Bostr.20505s0119, Bostr.25542s0097, Bostr.7128s0104, Bostr.19424s0765, Bostr.13671s0088, Bostr.28625s0245, Bostr.20903s0104, Bostr.7305s0083, Bostr.2983s0001, Bostr.12659s0426, Bostr.0556s0537, Bostr.10273s0256, Bostr.15774s0071, Bostr.23794s0071, Bostr.15774s0254, Bostr.26527s0373, Bostr.20505s0167, Bostr.15654s0041, Bostr.8819s0091, Bostr.26675s0279, Bostr.2618s0044, Bostr.10058s0043, Bostr.7867s1491, Bostr.26675s0358,
Bostr.0556s0365, Bostr.6864s0069, Bostr.28625s0140, Bostr.25463s0011, Bostr.29223s0046, Bostr.25542s0161, Bostr.26833s0160, Bostr.2983s0126, Bostr.10273s0236, Bostr.15697s0361, Bostr.20129s0367, Bostr.0568s0278, Bostr.7867s0998, Bostr.23794s0359, Bostr.19424s0969, Bostr.7867s0356, Bostr.18351s0293, Bostr.27991s0196, Bostr.18473s0069, Bostr.7867s0165, Bostr.13175s0088, Bostr.2128s0165, Bostr.1460s0130, Bostr.12722s0033, Bostr.19424s1076,
Bostr.25993s0087, Bostr.0556s0397, Bostr.15774s0253, Bostr.18473s0070, Bostr.20505s0120, Bostr.25463s0408, Bostr.13158s0300, Bostr.11793s0091, Bostr.19424s0968, Bostr.10273s0043, Bostr.16335s0078, Bostr.26833s0056, Bostr.8819s0176, Bostr.3288s0030, Bostr.10273s0408, Bostr.7903s0017, Bostr.0697s0131, Bostr.7200s0104, Bostr.2902s0391, Bostr.5763s0034, Bostr.19424s0146, Bostr.3640s0015, Bostr.2983s0090, Bostr.13129s0290, Bostr.19046s0087,
Bostr.27895s0038, Bostr.23794s0665, Bostr.10064s0067, Bostr.26833s0389, Bostr.26675s0285, Bostr.0597s0119, Bostr.7128s0120, Bostr.19424s0429, Bostr.0124s0028, Bostr.19424s0637, Bostr.22252s0022, Bostr.0556s0472, Bostr.13158s0155, Bostr.0568s0262, Bostr.24399s0057, Bostr.19427s0015, Bostr.6251s0044, Bostr.3640s0014, Bostr.23794s0799, Bostr.25463s0096, Bostr.7867s0320, Bostr.2902s0116, Bostr.19424s0371, Bostr.6864s0183, Bostr.7128s0277,
Bostr.26675s0377, Bostr.26833s0404, Bostr.18473s0081, Bostr.26833s0329, Bostr.25463s0248, Bostr.10064s0048, Bostr.26833s0937, Bostr.3359s0070, Bostr.6251s0057, Bostr.13158s0068, Bostr.20129s0031, Bostr.0568s0344, Bostr.23794s0861, Bostr.10273s0045, Bostr.25494s0010, Bostr.13129s0090, Bostr.26833s0526, Bostr.25993s0515, Bostr.23794s0765, Bostr.27895s0032, Bostr.27895s0073, Bostr.10273s0372, Bostr.2902s0073, Bostr.19424s0666, Bostr.2983s0006,
Bostr.25463s0067, Bostr.13129s0418, Bostr.2570s0223, Bostr.25993s0379, Bostr.25993s0257, Bostr.6251s0052, Bostr.28794s0029, Bostr.7867s0791, Bostr.0568s0215, Bostr.0697s0138, Bostr.19046s0044, Bostr.26833s0378, Bostr.7128s0109, Bostr.18473s0276, Bostr.24513s0045, Bostr.20129s0180, Bostr.0568s0161, Bostr.18473s0087, Bostr.20505s0185, Bostr.13129s0377, Bostr.16335s0014, Bostr.29827s0073, Bostr.25993s0215, Bostr.26833s0932, Bostr.5325s0094,
Bostr.15774s0242, Bostr.7867s1516, Bostr.20129s0036, Bostr.26833s0644, Bostr.7305s0069, Bostr.25219s0415, Bostr.11793s0057, Bostr.26675s0313, Bostr.7128s0278, Bostr.13208s0048, Bostr.6864s0146, Bostr.18473s0124, Bostr.0597s0030, Bostr.6251s0045, Bostr.9017s0001, Bostr.11793s0009, Bostr.10273s0044, Bostr.25463s0093, Bostr.25219s0353, Bostr.2983s0150, Bostr.7867s0357, Bostr.11793s0046, Bostr.7305s0082, Bostr.9638s0001, Bostr.1460s0021,
Bostr.6251s0002, Bostr.3359s0144, Bostr.3148s0088, Bostr.13158s0268, Bostr.29223s0122, Bostr.0568s0212, Bostr.10273s0370, Bostr.7867s0828, Bostr.6251s0056, Bostr.20055s0067, Bostr.2902s0119, Bostr.6864s0097, Bostr.18351s0088, Bostr.7128s0612, Bostr.19424s0540, Bostr.6864s0066, Bostr.10689s0112, Bostr.3359s0150, Bostr.30275s0074, Bostr.30275s0357, Bostr.7867s1333, Bostr.2902s0111, Bostr.7867s0783, Bostr.7867s1342, Bostr.1460s0061,
Bostr.2128s0007, Bostr.7867s0373, Bostr.7200s0105, Bostr.20129s0395, Bostr.3288s0186, Bostr.7128s0130, Bostr.3148s0048, Bostr.13671s0017, Bostr.7128s0611, Bostr.5022s0038, Bostr.7867s1403, Bostr.23794s0747, Bostr.17016s0019, Bostr.0568s0294, Bostr.6758s0034, Bostr.3148s0198, Bostr.0568s0302, Bostr.25219s0240, Bostr.7128s0257, Bostr.0556s0430, Bostr.26326s0055, Bostr.7128s0357, Bostr.13129s0352, Bostr.25542s0220, Bostr.0568s0166,
Bostr.12302s0085, Bostr.23794s0127, Bostr.2021s0112, Bostr.13158s0178, Bostr.0597s0001, Bostr.25993s0273, Bostr.25993s0200, Bostr.24513s0139, Bostr.19424s0432, Bostr.15774s0243, Bostr.6864s0047, Bostr.19046s0029, Bostr.29827s0254, Bostr.23794s0270, Bostr.28625s0299, Bostr.5022s0014, Bostr.7128s0535, Bostr.7867s0380, Bostr.19424s0228, Bostr.13671s0463, Bostr.7867s1608, Bostr.7128s0080, Bostr.26527s0206, Bostr.20129s0539, Bostr.26833s0944,
Bostr.7867s0830, Bostr.4824s0022, Bostr.10273s0295, Bostr.10273s0409, Bostr.12659s0369, Bostr.18473s0304, Bostr.19046s0082, Bostr.26527s0368, Bostr.12659s0321, Bostr.14419s0053, Bostr.15697s0367, Bostr.13158s0171, Bostr.26833s0385, Bostr.6864s0178, Bostr.6864s0105, Bostr.23794s0267, Bostr.23794s0022, Bostr.0697s0085, Bostr.25219s0559, Bostr.19424s0106, Bostr.19424s0265, Bostr.7867s0299, Bostr.10689s0120, Bostr.26833s0263, Bostr.14419s0050,
Bostr.12659s0129, Bostr.25219s0299, Bostr.26527s0049, Bostr.2392s0035, Bostr.8169s0048, Bostr.20055s0087, Bostr.0568s0400, Bostr.7867s0140, Bostr.26833s0585, Bostr.19424s0178, Bostr.0597s0074, Bostr.22252s0115, Bostr.12659s0028, Bostr.5022s0058, Bostr.2618s0025, Bostr.10273s0417, Bostr.23794s0269, Bostr.20505s0168, Bostr.27895s0140, Bostr.0597s0062, Bostr.23794s0094, Bostr.7867s0566, Bostr.20903s0166, Bostr.29044s0021, Bostr.12659s0150,
Bostr.7200s0126, Bostr.27991s0012, Bostr.20129s0461, Bostr.10273s0133, Bostr.19424s0177, Bostr.2570s0088, Bostr.7867s0843, Bostr.18473s0022, Bostr.22157s0061, Bostr.7867s0663, Bostr.0597s0075, Bostr.7867s1250, Bostr.5022s0069, Bostr.10689s0102, Bostr.7867s0831, Bostr.5022s0057, Bostr.30275s0395, Bostr.23794s0273, Bostr.26833s0236, Bostr.25542s0170, Bostr.0899s0003, Bostr.11793s0007, Bostr.20129s0060, Bostr.20903s0061, Bostr.15697s0236,
Bostr.2902s0354, Bostr.22252s0316, Bostr.2570s0212, Bostr.0556s0733, Bostr.30275s0162, Bostr.2128s0078, Bostr.25219s0195, Bostr.6864s0155, Bostr.26959s0298, Bostr.26833s0388, Bostr.26675s0312, Bostr.15697s0368, Bostr.7867s1598, Bostr.7200s0016, Bostr.20129s0459, Bostr.28625s0132, Bostr.1460s0109, Bostr.26675s0074, Bostr.2902s0187, Bostr.7867s1057, Bostr.10058s0044, Bostr.25542s0214, Bostr.7128s0527, Bostr.19424s0867, Bostr.7867s0290,
Bostr.13208s0036, Bostr.6864s0168, Bostr.13671s0078, Bostr.12659s0320, Bostr.22252s0296, Bostr.12659s0190, Bostr.0568s0069, Bostr.23794s0008, Bostr.10040s0034, Bostr.7867s0713, Bostr.19424s1127, Bostr.25570s0015, Bostr.3640s0159, Bostr.6251s0003, Bostr.0556s0047, Bostr.29246s0046, Bostr.13671s0329, Bostr.2902s0323, Bostr.26527s0374, Bostr.7128s0129, Bostr.15774s0076, Bostr.3288s0119, Bostr.26833s0044, Bostr.18473s0243, Bostr.5022s0039,
Bostr.13671s0425, Bostr.23794s0337, Bostr.3288s0206, Bostr.26675s0394, Bostr.2392s0062, Bostr.7128s0662, Bostr.13208s0037, Bostr.14419s0012, Bostr.13129s0312, Bostr.26675s0288, Bostr.25219s0194, Bostr.25993s0478, Bostr.6864s0074, Bostr.0597s0066, Bostr.1460s0117, Bostr.7867s0265, Bostr.25219s0537, Bostr.25219s0009, Bostr.2618s0027, Bostr.27991s0215, Bostr.7305s0027, Bostr.30275s0263, Bostr.19424s0556, Bostr.2392s0064, Bostr.1040s0047,
Bostr.30275s0386, Bostr.7903s0144, Bostr.26675s0379, Bostr.13671s0281, Bostr.2902s0120

Regulon: Bostr.25517s0001 targets
